Tricarboxylic acid cycle in Hymenobacter sedentarius

Class: Carbohydrate metabolism. Proteins placed by automatic annotation (unreviewed entries).

Sub-pathway: (S)-malate from fumarate
Step 1 of 1: fumarate hydratase (EC 4.2.1.2). Genes: fumC (AUC43_04745, A0A0U3SVB5)
  (S)-malate = fumarate + H2O [RHEA:12460]

Sub-pathway: oxaloacetate from (S)-malate (quinone route)
Step 1 of 1: malate dehydrogenase (quinone) (EC 1.1.5.4). Genes: mqo (AUC43_16035, A0A0U4CSU5)
  (S)-malate + a quinone = a quinol + oxaloacetate [RHEA:46012]

Sub-pathway: isocitrate from oxaloacetate
Step 1 of 2: citrate synthase (unknown stereospecificity) (EC 2.3.3.16); citrate (Si)-synthase (EC 2.3.3.1). Genes: gltA (AUC43_13975, A0A0U4BRP3)
  oxaloacetate + acetyl-CoA + H2O = citrate + CoA + H(+) [RHEA:16845]
Step 2 of 2: aconitate hydratase (EC 4.2.1.3). Genes: AUC43_18045 (A0A0U4CTQ9)
  citrate = D-threo-isocitrate [RHEA:10336]

Sub-pathway: succinate from succinyl-CoA (ligase route)
Step 1 of 1: succinate--CoA ligase (ADP-forming) (EC 6.2.1.5); succinate--CoA ligase (GDP-forming) (EC 6.2.1.4). Genes: sucC (AUC43_17790, A0A0U3K2F6), sucD (AUC43_00760, A0A0U3ST87)
  succinate + ATP + CoA = succinyl-CoA + ADP + phosphate [RHEA:17661]
  GTP + succinate + CoA = succinyl-CoA + GDP + phosphate [RHEA:22120]
